AGORA2 Brachyspira aalborgi PC4597II: Pyruvate metabolism
Organism: Brachyspira aalborgi PC4597II
13 reactions and 19 genes.

1. acetaldehyde dehydrogenase (acetylating), EC 1.2.1.10
   Acetaldehyde + Coenzyme A + Nicotinamide adenine dinucleotide <-> Acetyl-CoA + proton + Nicotinamide adenine dinucleotide - reduced  (cytosol)
   Genes: Brachyspira_aalborgi_PC4597II__.RAST.CDS.1981

2. Acetyl-CoA:carbon-dioxide ligase (ADP-forming), EC 6.4.1.2
   Acetyl-CoA + Carboxybiotin-carboxyl-carrier protein -> Holocarboxylase (biotin covalent bound to Lys residue of apoC) + Malonyl-CoA  (cytosol)
   Genes: Brachyspira_aalborgi_PC4597II__.RAST.CDS.1719 and Brachyspira_aalborgi_PC4597II__.RAST.CDS.1719

3. Pyruvate-flavodoxin oxidoreductase (EC 1.2.7.-), EC 1.2.7.1
   Acetyl-CoA + Carbon dioxide + Reduced ferredoxin <-> Coenzyme A + Oxidized ferredoxin + proton + Pyruvate  (cytosol)
   Genes: Brachyspira_aalborgi_PC4597II__.RAST.CDS.950 or Brachyspira_aalborgi_PC4597II__.RAST.CDS.951 or Brachyspira_aalborgi_PC4597II__.RAST.CDS.951 or Brachyspira_aalborgi_PC4597II__.RAST.CDS.950

4. phosphotransacetylase, EC 2.3.1.8
   Acetyl-CoA + hydrogenphosphate <-> Acetyl phosphate + Coenzyme A  (cytosol)
   Genes: Brachyspira_aalborgi_PC4597II__.RAST.CDS.1004

5. acetate kinase, EC 2.7.2.1
   Acetate + ATP <-> Acetyl phosphate + ADP  (cytosol)
   Genes: Brachyspira_aalborgi_PC4597II__.RAST.CDS.2085

6. alcohol dehydrogenase (glycerol), EC 1.1.1.1
   D-Glyceraldehyde + proton + Nicotinamide adenine dinucleotide - reduced <-> Glycerol + Nicotinamide adenine dinucleotide  (cytosol)
   Genes: Brachyspira_aalborgi_PC4597II__.RAST.CDS.1981 or Brachyspira_aalborgi_PC4597II__.RAST.CDS.1212 or Brachyspira_aalborgi_PC4597II__.RAST.CDS.2275 or Brachyspira_aalborgi_PC4597II__.RAST.CDS.2095

7. alcohol dehydrogenase (butanol), EC 1.1.1.-
   butanol + Nicotinamide adenine dinucleotide <-> Butanal + proton + Nicotinamide adenine dinucleotide - reduced  (cytosol)
   Genes: unknown gene and Brachyspira_aalborgi_PC4597II__.RAST.CDS.708

8. Dihydroxyacetone phosphotransferase, EC 2.7.1.121
   glycerone + Phosphoenolpyruvate -> Dihydroxyacetone phosphate + Pyruvate  (cytosol)
   Genes: Brachyspira_aalborgi_PC4597II__.RAST.CDS.1484 or Brachyspira_aalborgi_PC4597II__.RAST.CDS.1484 or Brachyspira_aalborgi_PC4597II__.RAST.CDS.1484 or Brachyspira_aalborgi_PC4597II__.RAST.CDS.1483 or Brachyspira_aalborgi_PC4597II__.RAST.CDS.1484 or Brachyspira_aalborgi_PC4597II__.RAST.CDS.1482

9. L-Lactate dehydrogenase, irreversible
   2 Ferricytochrome c + L-lactate -> 2 Ferrocytochrome C + 2 proton + Pyruvate  (cytosol)
   Genes: Brachyspira_aalborgi_PC4597II__.RAST.CDS.597 or Brachyspira_aalborgi_PC4597II__.RAST.CDS.1586 or Brachyspira_aalborgi_PC4597II__.RAST.CDS.1767 or Brachyspira_aalborgi_PC4597II__.RAST.CDS.846

10. L-Lactate dehydrogenase (ubiquinone), EC 1.1.2.3
   L-lactate + Ubiquinone-8 -> Pyruvate + Ubiquinol-8  (cytosol)
   Genes: Brachyspira_aalborgi_PC4597II__.RAST.CDS.846 or Brachyspira_aalborgi_PC4597II__.RAST.CDS.1767 or Brachyspira_aalborgi_PC4597II__.RAST.CDS.1586 or Brachyspira_aalborgi_PC4597II__.RAST.CDS.597

11. L-Lactate dehydrogenase (menaquinone), EC 1.1.2.3
   L-lactate + Menaquinone 8 -> Menaquinol 8 + Pyruvate  (cytosol)
   Genes: Brachyspira_aalborgi_PC4597II__.RAST.CDS.846 or Brachyspira_aalborgi_PC4597II__.RAST.CDS.597 or Brachyspira_aalborgi_PC4597II__.RAST.CDS.1586 or Brachyspira_aalborgi_PC4597II__.RAST.CDS.1767

12. Hydroxyacylglutathione Hydrolase, EC 3.1.2.6
   Water + (R)-S-lactoylglutathionate(1-) -> Reduced glutathione + proton + D-lactate  (cytosol)
   Genes: Brachyspira_aalborgi_PC4597II__.RAST.CDS.1178

13. Lactoylglutathione Lyase, EC 4.4.1.5
   Reduced glutathione + methylglyoxal -> (R)-S-lactoylglutathionate(1-)  (cytosol)
   Genes: Brachyspira_aalborgi_PC4597II__.RAST.CDS.24

Genes: Brachyspira_aalborgi_PC4597II__.RAST.CDS.1981, Brachyspira_aalborgi_PC4597II__.RAST.CDS.1719, Brachyspira_aalborgi_PC4597II__.RAST.CDS.2085, Brachyspira_aalborgi_PC4597II__.RAST.CDS.1212, Brachyspira_aalborgi_PC4597II__.RAST.CDS.2275, Brachyspira_aalborgi_PC4597II__.RAST.CDS.2095, Brachyspira_aalborgi_PC4597II__.RAST.CDS.708, Brachyspira_aalborgi_PC4597II__.RAST.CDS.1484, Brachyspira_aalborgi_PC4597II__.RAST.CDS.1483, Brachyspira_aalborgi_PC4597II__.RAST.CDS.1482, Brachyspira_aalborgi_PC4597II__.RAST.CDS.1178, Brachyspira_aalborgi_PC4597II__.RAST.CDS.24, Brachyspira_aalborgi_PC4597II__.RAST.CDS.597, Brachyspira_aalborgi_PC4597II__.RAST.CDS.1586, Brachyspira_aalborgi_PC4597II__.RAST.CDS.1767, Brachyspira_aalborgi_PC4597II__.RAST.CDS.846, Brachyspira_aalborgi_PC4597II__.RAST.CDS.950, Brachyspira_aalborgi_PC4597II__.RAST.CDS.951, Brachyspira_aalborgi_PC4597II__.RAST.CDS.1004